# Primary bile acid biosynthesis - Sylvia atricapilla (blackcap)
KEGG pathway sati00120
Organism: Sylvia atricapilla (blackcap) (Eukaryotes > Animals > Birds > Passeriformes)
Projected from a reference pathway through KEGG orthologs, so not all of it need apply to this organism.
Only part of this genome's gene assignments is listed here.
Class: Metabolism > Lipid metabolism

beta-Oxidation, peroxisome, tri/dihydroxycholestanoyl-CoA => choloyl/chenodeoxycholoyl-CoA (module M00862, complete in this genome)
(1) (25S)-3alpha,7alpha,12alpha-Trihydroxy-5beta-cholestan-26-oyl-CoA => (24E)-3alpha,7alpha,12alpha-Trihydroxy-5beta-cholest-24-enoyl-CoA. (25S)-3alpha,7alpha,12alpha-Trihydroxy-5beta-cholestan-26-oyl-CoA + Acceptor <=> (24E)-3alpha,7alpha,12alpha-Trihydroxy-5beta-cholest-24-enoyl-CoA + Reduced acceptor (R08735, EC 1.17.99.3). Catalysed by 3alpha,7alpha,12alpha-trihydroxy-5beta-cholestanoyl-CoA 24-hydroxylase: ACOX2 (136365867).
(2) (24E)-3alpha,7alpha,12alpha-Trihydroxy-5beta-cholest-24-enoyl-CoA => (24R,25R)-3alpha,7alpha,12alpha,24-Tetrahydroxy-5beta-cholestanoyl-CoA. (24R,25R)-3alpha,7alpha,12alpha,24-Tetrahydroxy-5beta-cholestanoyl-CoA <=> (24E)-3alpha,7alpha,12alpha-Trihydroxy-5beta-cholest-24-enoyl-CoA + H2O (R04813, EC 4.2.1.107). Catalysed by (3R)-3-hydroxyacyl-CoA dehydrogenase / 3a,7a,12a-trihydroxy-5b-cholest-24-enoyl-CoA hydratase / enoyl-CoA hydratase 2: HSD17B4 (136374169).
(3) (24R,25R)-3alpha,7alpha,12alpha,24-Tetrahydroxy-5beta-cholestanoyl-CoA => 3alpha,7alpha,12alpha-Trihydroxy-5beta-24-oxocholestanoyl-CoA. (24R,25R)-3alpha,7alpha,12alpha,24-Tetrahydroxy-5beta-cholestanoyl-CoA + NAD+ <=> 3alpha,7alpha,12alpha-Trihydroxy-5beta-24-oxocholestanoyl-CoA + NADH + H+ (R04812, EC 1.1.1.-). Catalysed by (3R)-3-hydroxyacyl-CoA dehydrogenase / 3a,7a,12a-trihydroxy-5b-cholest-24-enoyl-CoA hydratase / enoyl-CoA hydratase 2: HSD17B4.
(4) 3alpha,7alpha,12alpha-Trihydroxy-5beta-24-oxocholestanoyl-CoA => Choloyl-CoA. Propanoyl-CoA + Choloyl-CoA <=> CoA + 3alpha,7alpha,12alpha-Trihydroxy-5beta-24-oxocholestanoyl-CoA (R03719, EC 2.3.1.176). Catalysed by sterol carrier protein 2: SCP2 (136365137).
(5) New starting compound: (25S)-3alpha,7alpha-Dihydroxy-5beta-cholestanoyl-CoA => (24E)-3alpha,7alpha-Dihydroxy-5beta-cholest-24-enoyl-CoA. (25S)-3alpha,7alpha-Dihydroxy-5beta-cholestanoyl-CoA + Acceptor <=> (24E)-3alpha,7alpha-Dihydroxy-5beta-cholest-24-enoyl-CoA + Reduced acceptor (R08740, EC 1.17.99.3). Catalysed by 3alpha,7alpha,12alpha-trihydroxy-5beta-cholestanoyl-CoA 24-hydroxylase: ACOX2.
(6) (24E)-3alpha,7alpha-Dihydroxy-5beta-cholest-24-enoyl-CoA => (24R,25R)-3alpha,7alpha,24-Trihydroxy-5beta-cholestanoyl-CoA. (24E)-3alpha,7alpha-Dihydroxy-5beta-cholest-24-enoyl-CoA + H2O <=> (24R,25R)-3alpha,7alpha,24-Trihydroxy-5beta-cholestanoyl-CoA (R04809, EC 4.2.1.107). Catalysed by (3R)-3-hydroxyacyl-CoA dehydrogenase / 3a,7a,12a-trihydroxy-5b-cholest-24-enoyl-CoA hydratase / enoyl-CoA hydratase 2: HSD17B4.
(7) (24R,25R)-3alpha,7alpha,24-Trihydroxy-5beta-cholestanoyl-CoA => 3alpha,7alpha-Dihydroxy-5beta-24-oxocholestanoyl-CoA. (24R,25R)-3alpha,7alpha,24-Trihydroxy-5beta-cholestanoyl-CoA + NAD+ <=> 3alpha,7alpha-Dihydroxy-5beta-24-oxocholestanoyl-CoA + NADH + H+ (R04810, EC 1.1.1.-). Catalysed by (3R)-3-hydroxyacyl-CoA dehydrogenase / 3a,7a,12a-trihydroxy-5b-cholest-24-enoyl-CoA hydratase / enoyl-CoA hydratase 2: HSD17B4.
(8) 3alpha,7alpha-Dihydroxy-5beta-24-oxocholestanoyl-CoA => Chenodeoxycholoyl-CoA. Propanoyl-CoA + Chenodeoxycholoyl-CoA <=> CoA + 3alpha,7alpha-Dihydroxy-5beta-24-oxocholestanoyl-CoA (R04811, EC 2.3.1.176). Catalysed by sterol carrier protein 2: SCP2.

Bile acid biosynthesis, cholesterol => cholate/chenodeoxycholate (module M00104, partly present)
(1) Cholesterol => 7alpha-Hydroxycholesterol. Cholesterol + Oxygen + [Reduced NADPH---hemoprotein reductase] <=> 7alpha-Hydroxycholesterol + [Oxidized NADPH---hemoprotein reductase] + H2O (R01463, EC 1.14.14.23). Catalysed by cholesterol 7alpha-monooxygenase: CYP7A1 (136368950).
(2) 7alpha-Hydroxycholesterol => 7alpha-Hydroxycholest-4-en-3-one. 7alpha-Hydroxycholesterol + NAD+ <=> 7alpha-Hydroxycholest-4-en-3-one + NADH + H+ (R04263, EC 1.1.1.181). Catalysed by cholest-5-ene-3beta,7alpha-diol 3beta-dehydrogenase: HSD3B7 (136370290).
(3) 7alpha-Hydroxycholest-4-en-3-one => 4-Cholesten-7alpha,12alpha-diol-3-one. 7alpha-Hydroxycholest-4-en-3-one + [Reduced NADPH---hemoprotein reductase] + Oxygen <=> 4-Cholesten-7alpha,12alpha-diol-3-one + [Oxidized NADPH---hemoprotein reductase] + H2O (R04826, EC 1.14.14.139). Catalysed by sterol 12-alpha-hydroxylase: CYP8B1 (136358021).
(4) 4-Cholesten-7alpha,12alpha-diol-3-one => 7alpha,12alpha-Dihydroxy-5beta-cholestan-3-one. 7alpha,12alpha-Dihydroxy-5beta-cholestan-3-one + NADP+ <=> 4-Cholesten-7alpha,12alpha-diol-3-one + NADPH + H+ (R04823, EC 1.3.1.3). Catalysed by 3-oxo-5-beta-steroid 4-dehydrogenase: AKR1D1 (136361642).
(5) 7alpha,12alpha-Dihydroxy-5beta-cholestan-3-one => 3alpha,7alpha,12alpha-Trihydroxy-5beta-cholestane. Reaction R04824 or R04825.
(6) 3alpha,7alpha,12alpha-Trihydroxy-5beta-cholestane => 3alpha,7alpha,12alpha,26-Tetrahydroxy-5beta-cholestane. 3alpha,7alpha,12alpha-Trihydroxy-5beta-cholestane + Oxygen + 2 H+ + 2 Reduced adrenal ferredoxin <=> 3alpha,7alpha,12alpha,26-Tetrahydroxy-5beta-cholestane + H2O + 2 Oxidized adrenal ferredoxin (R04807, EC 1.14.15.15). Catalysed by cholestanetriol 26-monooxygenase: CYP27A1 (136363597).
(7) 3alpha,7alpha,12alpha,26-Tetrahydroxy-5beta-cholestane <=> 3alpha,7alpha,12alpha-Trihydroxy-5beta-cholestan-26-al (R08759, EC 1.14.15.15). Catalysed by cholestanetriol 26-monooxygenase: CYP27A1.
(8) 3alpha,7alpha,12alpha-Trihydroxy-5beta-cholestan-26-al => 3alpha,7alpha,12alpha-Trihydroxy-5beta-cholestanoate. 3alpha,7alpha,12alpha-Trihydroxy-5beta-cholestan-26-al + Oxygen + 2 H+ + 2 Reduced adrenal ferredoxin <=> 3alpha,7alpha,12alpha-Trihydroxy-5beta-cholestanoate + H2O + 2 Oxidized adrenal ferredoxin (R08761, EC 1.14.15.15). Catalysed by cholestanetriol 26-monooxygenase: CYP27A1.
(9) 3alpha,7alpha,12alpha-Trihydroxy-5beta-cholestanoate => (25R)-3alpha,7alpha,12alpha-Trihydroxy-5beta-cholestan-26-oyl-CoA. Reaction R08733.
(10) (25R)-3alpha,7alpha,12alpha-Trihydroxy-5beta-cholestan-26-oyl-CoA <=> (25S)-3alpha,7alpha,12alpha-Trihydroxy-5beta-cholestan-26-oyl-CoA (R08734, EC 5.1.99.4). Catalysed by alpha-methylacyl-CoA racemase: AMACR (136373661).
(11) (25S)-3alpha,7alpha,12alpha-Trihydroxy-5beta-cholestan-26-oyl-CoA => (24E)-3alpha,7alpha,12alpha-Trihydroxy-5beta-cholest-24-enoyl-CoA. Reaction R08735 (ACOX2), as in step 1 of module M00862.
(12) (24E)-3alpha,7alpha,12alpha-Trihydroxy-5beta-cholest-24-enoyl-CoA => (24R,25R)-3alpha,7alpha,12alpha,24-Tetrahydroxy-5beta-cholestanoyl-CoA. Reaction R04813 (HSD17B4), as in step 2 of module M00862.
(13) (24R,25R)-3alpha,7alpha,12alpha,24-Tetrahydroxy-5beta-cholestanoyl-CoA => 3alpha,7alpha,12alpha-Trihydroxy-5beta-24-oxocholestanoyl-CoA. Reaction R04812 (HSD17B4), as in step 3 of module M00862.
(14) 3alpha,7alpha,12alpha-Trihydroxy-5beta-24-oxocholestanoyl-CoA => Choloyl-CoA. Reaction R03719 (SCP2), as in step 4 of module M00862.
(15) Choloyl-CoA => Cholic acid. Choloyl-CoA + H2O <=> Cholic acid + CoA (R07296, EC 3.1.2.27). Catalysed by bile acid-CoA:amino acid N-acyltransferase: 136362116; acyl-CoA thioesterase 8: ACOT8 (136368464).
(16) From the product of step 2: 7alpha-Hydroxycholest-4-en-3-one => 7alpha-Hydroxy-5beta-cholestan-3-one. 7alpha-Hydroxy-5beta-cholestan-3-one + NADP+ <=> 7alpha-Hydroxycholest-4-en-3-one + NADPH + H+ (R04817, EC 1.3.1.3). Catalysed by 3-oxo-5-beta-steroid 4-dehydrogenase: AKR1D1.
(17) 7alpha-Hydroxy-5beta-cholestan-3-one => 3alpha,7alpha-Dihydroxy-5beta-cholestane. Reaction R04818 or R04819.
(18) 3alpha,7alpha-Dihydroxy-5beta-cholestane => 3alpha,7alpha,26-Trihydroxy-5beta-cholestane. 3alpha,7alpha-Dihydroxy-5beta-cholestane + Oxygen + 2 H+ + 2 Reduced adrenal ferredoxin <=> 3alpha,7alpha,26-Trihydroxy-5beta-cholestane + H2O + 2 Oxidized adrenal ferredoxin (R04806, EC 1.14.15.15). Catalysed by cholestanetriol 26-monooxygenase: CYP27A1.
(19) 3alpha,7alpha,26-Trihydroxy-5beta-cholestane <=> 3alpha,7alpha-Dihydroxy-5beta-cholestan-26-al (R08758, EC 1.14.15.15). Catalysed by cholestanetriol 26-monooxygenase: CYP27A1.
(20) 3alpha,7alpha-Dihydroxy-5beta-cholestan-26-al => 3alpha,7alpha-Dihydroxy-5beta-cholestanate. 3alpha,7alpha-Dihydroxy-5beta-cholestan-26-al + Oxygen + 2 H+ + 2 Reduced adrenal ferredoxin <=> 3alpha,7alpha-Dihydroxy-5beta-cholestanate + H2O + 2 Oxidized adrenal ferredoxin (R08760, EC 1.14.15.15). Catalysed by cholestanetriol 26-monooxygenase: CYP27A1.
(21) 3alpha,7alpha-Dihydroxy-5beta-cholestanate => (25R)-3alpha,7alpha-Dihydroxy-5beta-cholestanoyl-CoA. Reaction R08738.
(22) (25R)-3alpha,7alpha-Dihydroxy-5beta-cholestanoyl-CoA <=> (25S)-3alpha,7alpha-Dihydroxy-5beta-cholestanoyl-CoA (R08739, EC 5.1.99.4). Catalysed by alpha-methylacyl-CoA racemase: AMACR.
(23) (25S)-3alpha,7alpha-Dihydroxy-5beta-cholestanoyl-CoA => (24E)-3alpha,7alpha-Dihydroxy-5beta-cholest-24-enoyl-CoA. Reaction R08740 (ACOX2), as in step 5 of module M00862.
(24) (24E)-3alpha,7alpha-Dihydroxy-5beta-cholest-24-enoyl-CoA => (24R,25R)-3alpha,7alpha,24-Trihydroxy-5beta-cholestanoyl-CoA. Reaction R04809 (HSD17B4), as in step 6 of module M00862.
(25) (24R,25R)-3alpha,7alpha,24-Trihydroxy-5beta-cholestanoyl-CoA => 3alpha,7alpha-Dihydroxy-5beta-24-oxocholestanoyl-CoA. Reaction R04810 (HSD17B4), as in step 7 of module M00862.
(26) 3alpha,7alpha-Dihydroxy-5beta-24-oxocholestanoyl-CoA => Chenodeoxycholoyl-CoA. Reaction R04811 (SCP2), as in step 8 of module M00862.
(27) Chenodeoxycholoyl-CoA => Chenodeoxycholate. Chenodeoxycholate + CoA <=> Chenodeoxycholoyl-CoA + H2O (R03974, EC 3.1.2.27). Catalysed by bile acid-CoA:amino acid N-acyltransferase: 136362116; acyl-CoA thioesterase 8: ACOT8.

Conjugated bile acid biosynthesis, cholate => taurocholate/glycocholate (module M00106, partly present)
(1) Cholic acid => Choloyl-CoA. Reaction R02794.
(2) Choloyl-CoA => Taurocholate. Choloyl-CoA + Taurine <=> CoA + Taurocholate (R03720, EC 2.3.1.65). Catalysed by bile acid-CoA:amino acid N-acyltransferase: 136362116.
(3) From the product of step 1: Choloyl-CoA => Glycocholate. Choloyl-CoA + Glycine <=> CoA + Glycocholate (R03718, EC 2.3.1.65). Catalysed by bile acid-CoA:amino acid N-acyltransferase: 136362116.

Further reactions
* Cholesterol => Cerebrosterol. Cholesterol + [Reduced NADPH---hemoprotein reductase] + Oxygen <=> Cerebrosterol + [Oxidized NADPH---hemoprotein reductase] + H2O (R07207, EC 1.14.14.25). Catalysed by cholesterol 24-hydroxylase: CYP46A1 (136362912).
* Cerebrosterol => (24S)-Cholest-5-ene-3beta,7alpha,24-triol. Cerebrosterol + [Reduced NADPH---hemoprotein reductase] + Oxygen <=> (24S)-Cholest-5-ene-3beta,7alpha,24-triol + [Oxidized NADPH---hemoprotein reductase] + H2O (R07208, EC 1.14.14.26). Catalysed by 24-hydroxycholesterol 7alpha-hydroxylase: CYP39A1 (136358721).
* (24S)-Cholest-5-ene-3beta,7alpha,24-triol => 7alpha,24-Dihydroxy-4-cholesten-3-one. (24S)-Cholest-5-ene-3beta,7alpha,24-triol + NAD+ <=> 7alpha,24-Dihydroxy-4-cholesten-3-one + NADH + H+ (R08721, EC 1.1.1.181). Catalysed by cholest-5-ene-3beta,7alpha-diol 3beta-dehydrogenase: HSD3B7.
* Cholesterol => 25-Hydroxycholesterol. Cholesterol + Reduced acceptor + Oxygen <=> 25-Hydroxycholesterol + Acceptor + H2O (R07218, EC 1.14.99.38). Catalysed by cholesterol 25-hydroxylase: CH25H (136364189).
* 25-Hydroxycholesterol => Cholest-5-ene-3beta,7alpha,25-triol. 25-Hydroxycholesterol + [Reduced NADPH---hemoprotein reductase] + Oxygen <=> Cholest-5-ene-3beta,7alpha,25-triol + [Oxidized NADPH---hemoprotein reductase] + H2O (R07209, EC 1.14.14.29). Catalysed by 25/26-hydroxycholesterol 7alpha-hydroxylase: CYP7B1 (136370368).
* Cholest-5-ene-3beta,7alpha,25-triol => 7alpha,25-Dihydroxy-4-cholesten-3-one. Cholest-5-ene-3beta,7alpha,25-triol + NAD+ <=> 7alpha,25-Dihydroxy-4-cholesten-3-one + NADH + H+ (R08723, EC 1.1.1.181). Catalysed by cholest-5-ene-3beta,7alpha-diol 3beta-dehydrogenase: HSD3B7.
* Cholesterol => Cholest-5-ene-3beta,26-diol. Cholesterol + Oxygen + 2 H+ + 2 Reduced adrenal ferredoxin <=> Cholest-5-ene-3beta,26-diol + H2O + 2 Oxidized adrenal ferredoxin (R08505, EC 1.14.15.15). Catalysed by cholestanetriol 26-monooxygenase: CYP27A1.
* Cholest-5-ene-3beta,26-diol => 7alpha,27-Dihydroxycholesterol. Cholest-5-ene-3beta,26-diol + [Reduced NADPH---hemoprotein reductase] + Oxygen <=> 7alpha,27-Dihydroxycholesterol + [Oxidized NADPH---hemoprotein reductase] + H2O (R07372, EC 1.14.14.23, 1.14.14.29). Catalysed by cholesterol 7alpha-monooxygenase: CYP7A1; 25/26-hydroxycholesterol 7alpha-hydroxylase: CYP7B1.
* 7alpha,27-Dihydroxycholesterol => 7alpha,26-Dihydroxy-4-cholesten-3-one. 7alpha,27-Dihydroxycholesterol + NAD+ <=> 7alpha,26-Dihydroxy-4-cholesten-3-one + NADH + H+ (R08724, EC 1.1.1.181). Catalysed by cholest-5-ene-3beta,7alpha-diol 3beta-dehydrogenase: HSD3B7.
* 3beta-Hydroxy-5-cholestenoate => 3beta,7alpha-Dihydroxy-5-cholestenoate. 3beta-Hydroxy-5-cholestenoate + Oxygen + NADPH + H+ <=> 3beta,7alpha-Dihydroxy-5-cholestenoate + NADP+ + H2O (R08727, EC 1.14.14.29). Catalysed by 25/26-hydroxycholesterol 7alpha-hydroxylase: CYP7B1.
* 3beta,7alpha-Dihydroxy-5-cholestenoate => 7alpha-Hydroxy-3-oxo-4-cholestenoate. 3beta,7alpha-Dihydroxy-5-cholestenoate + NAD+ <=> 7alpha-Hydroxy-3-oxo-4-cholestenoate + NADH + H+ (R08728, EC 1.1.1.181). Catalysed by cholest-5-ene-3beta,7alpha-diol 3beta-dehydrogenase: HSD3B7.
* 3alpha,7alpha-Dihydroxy-5beta-cholestane => 3alpha,7alpha,12alpha-Trihydroxy-5beta-cholestane. 3alpha,7alpha-Dihydroxy-5beta-cholestane + [Reduced NADPH---hemoprotein reductase] + Oxygen <=> 3alpha,7alpha,12alpha-Trihydroxy-5beta-cholestane + [Oxidized NADPH---hemoprotein reductase] + H2O (R07204, EC 1.14.14.139). Catalysed by sterol 12-alpha-hydroxylase: CYP8B1.
* Glycine + Chenodeoxycholoyl-CoA => Glycochenodeoxycholate. Chenodeoxycholoyl-CoA + Glycine <=> Glycochenodeoxycholate + CoA (R08744, EC 2.3.1.65). Catalysed by bile acid-CoA:amino acid N-acyltransferase: 136362116.
* Taurine + Chenodeoxycholoyl-CoA => Taurochenodeoxycholate. Chenodeoxycholoyl-CoA + Taurine <=> Taurochenodeoxycholate + CoA (R08745, EC 2.3.1.65). Catalysed by bile acid-CoA:amino acid N-acyltransferase: 136362116.

Modules complete in this genome
* beta-Oxidation, peroxisome, tri/dihydroxycholestanoyl-CoA => choloyl/chenodeoxycholoyl-CoA (M00862)
